Purine catabolism in Coprobacillus sp 29 1
Subsystem of AGORA2 Coprobacillus sp 29 1, a genome-scale metabolic model of Coprobacillus sp 29 1, version 2.01. It holds 9 reactions and 8 genes.

reaction | equation | compartment | EC | gene rule | PMID
5AIZCDC: 5aizc decarboxylase | 5-amino-1-(5-phospho-D-ribosyl)imidazole-4-carboxylate + proton -> 5-amino-1-(5-phospho-D-ribosyl)imidazole + Carbon dioxide | cytosol | 4.1.1.21 | 469596.3.peg.1570 | -
PUNP2: Purine-Nucleoside Phosphorylase (Deoxyadenosine) | 2-deoxyadenosine + hydrogenphosphate <-> 2-Deoxy-D-ribose 1-phosphate + Adenine | cytosol | 2.4.2.1 | 469596.3.peg.3469 or 469596.3.peg.631 | -
PUNP4: Purine-Nucleoside Phosphorylase (Deoxyguanosine) | Deoxyguanosine + hydrogenphosphate <-> 2-Deoxy-D-ribose 1-phosphate + Guanine | cytosol | 2.4.2.1, 2.4.2.4 | 469596.3.peg.3469 or 469596.3.peg.631 | -
PUNP6: Purine-Nucleoside Phosphorylase (Deoxyinosine) | Deoxyinosine + hydrogenphosphate <-> 2-Deoxy-D-ribose 1-phosphate + Hypoxanthine | cytosol | 2.4.2.1, 2.4.2.4 | 469596.3.peg.3469 or 469596.3.peg.631 | -
PUNP5: Purine-Nucleoside Phosphorylase (Inosine) | Inosine + hydrogenphosphate <-> Hypoxanthine + alpha-D-Ribose 1-phosphate | cytosol | 2.4.2.1, 2.4.2.15 | 469596.3.peg.3469 or 469596.3.peg.631 | -
PUNP3: Purine-Nucleoside Phosphorylase (Guanosine) | Guanosine + hydrogenphosphate <-> Guanine + alpha-D-Ribose 1-phosphate | cytosol | 2.4.2.1, 2.4.2.15 | 469596.3.peg.3469 or 469596.3.peg.631 | -
XPPT: xanthine phosphoribosyltransferase | 5-Phospho-alpha-D-ribose 1-diphosphate + Xanthine -> Diphosphate + Xanthosine 5-phosphate | cytosol | 2.4.2.22, 2.4.2.8 | 469596.3.1450.peg | -
XPPTr: Xanthine phosphoribosyltransferase, reversible | Diphosphate + Xanthosine 5-phosphate <-> 5-Phospho-alpha-D-ribose 1-diphosphate + Xanthine | cytosol | 2.4.2.22, 2.4.2.8 | 469596.3.peg.1450 or 469596.3.peg.2220 | -
r0502: Xanthine:NAD+ Oxidoreductase | Water + Nicotinamide adenine dinucleotide + Xanthine -> proton + Nicotinamide adenine dinucleotide - reduced + Urate | cytosol | 1.17.1.4 | 469596.3.peg.1398 and 469596.3.peg.1399 | -